L-methionine biosynthesis via de novo pathway in Sphingomonas parapaucimobilis NBRC 15100

Class: Amino-acid biosynthesis. Proteins placed by automatic annotation (unreviewed entries).

Sub-pathway: L-homocysteine from O-succinyl-L-homoserine
Step 1 of 1. Genes: metB (SP5_018_01220, A0A0A1W4F8)
  O-succinyl-L-homoserine + hydrogen sulfide = L-homocysteine + succinate [RHEA:27826]

Sub-pathway: L-homoserine from L-aspartate
Step 1 of 3: aspartate kinase (EC 2.7.2.4). Genes: lysC (SP5_039_00290, A0A0A1W6V1)
  L-aspartate + ATP = 4-phospho-L-aspartate + ADP [RHEA:23776]
Step 2 of 3: aspartate-semialdehyde dehydrogenase (EC 1.2.1.11). Genes: asd (SP5_005_01140, A0A0A1W375)
  L-aspartate 4-semialdehyde + phosphate + NADP(+) = 4-phospho-L-aspartate + NADPH + H(+) [RHEA:24284]

Sub-pathway: O-acetyl-L-homoserine from L-homoserine
Step 1 of 1: homoserine O-acetyltransferase (EC 2.3.1.31). Genes: metX (SP5_063_00240, A0A0A1W8K7)
  L-homoserine + acetyl-CoA = O-acetyl-L-homoserine + CoA [RHEA:13701]

Not placed at a step:
Other members. Genes: thrA (SP5_072_00340, A0A0A1W9Z2)
